A KEGG organism pathway
Organism: Ciconia boyciana (Oriental stork) (Eukaryotes > Animals > Birds > other Neoaves)
Derived from the reference map by orthology, which does not show that the pathway is active here.
Only part of this genome's gene assignments is listed here.

Reaction sequence 1:
1. Acetyl-CoA + Oxaloacetate <=> Citrate. Citrate + CoA <=> Acetyl-CoA + H2O + Oxaloacetate (R00351, EC 2.3.3.1). Catalysed by citrate synthase: CS (140644575).
2. Citrate <=> Isocitrate. Citrate <=> cis-Aconitate + H2O (R01325, EC 4.2.1.3). Catalysed by aconitate hydratase: ACO1 (140651263), ACO2 (140654639). Then: Isocitrate <=> cis-Aconitate + H2O (R01900, EC 4.2.1.3). Catalysed by aconitate hydratase: ACO1, ACO2. Alternatively: Citrate <=> Isocitrate (R01324, EC 4.2.1.3). Catalysed by aconitate hydratase: ACO1, ACO2.
3. Isocitrate => 2-Oxoglutarate. Isocitrate + NADP+ <=> Oxalosuccinate + NADPH + H+ (R01899, EC 1.1.1.42). Catalysed by isocitrate dehydrogenase: IDH2 (140655119), IDH1 (140657505). Then: Oxalosuccinate <=> 2-Oxoglutarate + CO2 (R00268, EC 1.1.1.42). Catalysed by isocitrate dehydrogenase: IDH2, IDH1. Alternatively: Isocitrate + NADP+ <=> 2-Oxoglutarate + CO2 + NADPH + H+ (R00267, EC 1.1.1.42). Catalysed by isocitrate dehydrogenase: IDH2, IDH1. Alternatively: Isocitrate + NAD+ <=> 2-Oxoglutarate + CO2 + NADH + H+ (R00709, EC 1.1.1.41). Catalysed by isocitrate dehydrogenase (NAD+): IDH3G (140645506), IDH3B (140652188), IDH3A (140656113).
4. 2-Oxoglutarate + Enzyme N6-(lipoyl)lysine => [Dihydrolipoyllysine-residue succinyltransferase] S-succinyldihydrolipoyllysine. 2-Oxoglutarate + Thiamin diphosphate <=> 3-Carboxy-1-hydroxypropyl-ThPP + CO2 (R00621, EC 1.2.4.2). Catalysed by 2-oxoglutarate dehydrogenase E1 component: OGDH (140643947), OGDHL (140655538). Then: 3-Carboxy-1-hydroxypropyl-ThPP + Enzyme N6-(lipoyl)lysine <=> [Dihydrolipoyllysine-residue succinyltransferase] S-succinyldihydrolipoyllysine + Thiamin diphosphate (R03316, EC 1.2.4.2). Catalysed by 2-oxoglutarate dehydrogenase E1 component: OGDH, OGDHL. Alternatively: 2-Oxoglutarate + Enzyme N6-(lipoyl)lysine <=> [Dihydrolipoyllysine-residue succinyltransferase] S-succinyldihydrolipoyllysine + CO2 (R01700, EC 1.2.4.2). Catalysed by 2-oxoglutarate dehydrogenase E1 component: OGDH, OGDHL.
5. [Dihydrolipoyllysine-residue succinyltransferase] S-succinyldihydrolipoyllysine <=> Succinyl-CoA + Enzyme N6-(dihydrolipoyl)lysine. Succinyl-CoA + Enzyme N6-(dihydrolipoyl)lysine <=> CoA + [Dihydrolipoyllysine-residue succinyltransferase] S-succinyldihydrolipoyllysine (R02570, EC 2.3.1.61). Catalysed by 2-oxoglutarate dehydrogenase E2 component (dihydrolipoamide succinyltransferase): DLST (140653171).
6. Enzyme N6-(dihydrolipoyl)lysine <=> Enzyme N6-(lipoyl)lysine. Enzyme N6-(dihydrolipoyl)lysine + NAD+ <=> Enzyme N6-(lipoyl)lysine + NADH + H+ (R07618, EC 1.8.1.4). Catalysed by dihydrolipoyl dehydrogenase: DLD (140650921).
7. Succinyl-CoA <=> Succinate. GTP + Succinate + CoA <=> GDP + Orthophosphate + Succinyl-CoA (R00432, EC 6.2.1.4). Catalysed by succinyl-CoA synthetase alpha subunit: SUCLG1 (140652118); succinyl-CoA synthetase beta subunit: SUCLA2 (140646373), SUCLG2 (140658188). Alternatively: ITP + Succinate + CoA <=> IDP + Orthophosphate + Succinyl-CoA (R00727, EC 6.2.1.4). Catalysed by succinyl-CoA synthetase alpha subunit: SUCLG1; succinyl-CoA synthetase beta subunit: SUCLA2, SUCLG2.
8. Succinate <=> Fumarate. Quinone + Succinate <=> Hydroquinone + Fumarate (R02164, EC 1.3.5.1). Catalysed by succinate dehydrogenase (ubiquinone) flavoprotein subunit: SDHA (140647854); succinate dehydrogenase (ubiquinone) iron-sulfur subunit: SDHB (140661618); succinate dehydrogenase (ubiquinone) cytochrome b560 subunit: SDHC (140644079); succinate dehydrogenase (ubiquinone) membrane anchor subunit: SDHD (140661938).
9. Fumarate <=> (S)-Malate. (S)-Malate <=> Fumarate + H2O (R01082, EC 4.2.1.2). Catalysed by fumarate hydratase, class II: FH (140647857).
10. (S)-Malate <=> Oxaloacetate. (S)-Malate + NAD+ <=> Oxaloacetate + NADH + H+ (R00342, EC 1.1.1.37). Catalysed by malate dehydrogenase: MDH1 (140649724); malate dehydrogenase: MDH2 (140660857).

Reaction sequence 2:
1. Pyruvate + Thiamin diphosphate => 2-(alpha-Hydroxyethyl)thiamine diphosphate. Pyruvate + Thiamin diphosphate <=> 2-(alpha-Hydroxyethyl)thiamine diphosphate + CO2 (R00014, EC 1.2.4.1). Catalysed by pyruvate dehydrogenase E1 component subunit alpha: PDHA1 (140645640); pyruvate dehydrogenase E1 component subunit beta: PDHB (140657907).
2. 2-(alpha-Hydroxyethyl)thiamine diphosphate + Enzyme N6-(lipoyl)lysine <=> [Dihydrolipoyllysine-residue acetyltransferase] S-acetyldihydrolipoyllysine + Thiamin diphosphate (R03270, EC 1.2.4.1). Catalysed by pyruvate dehydrogenase E1 component subunit alpha: PDHA1; pyruvate dehydrogenase E1 component subunit beta: PDHB.
3. [Dihydrolipoyllysine-residue acetyltransferase] S-acetyldihydrolipoyllysine <=> Acetyl-CoA + Enzyme N6-(dihydrolipoyl)lysine. Acetyl-CoA + Enzyme N6-(dihydrolipoyl)lysine <=> CoA + [Dihydrolipoyllysine-residue acetyltransferase] S-acetyldihydrolipoyllysine (R02569, EC 2.3.1.12). Catalysed by pyruvate dehydrogenase E2 component (dihydrolipoyllysine-residue acetyltransferase): DLAT (140661935).
* Alternative to steps 1-3: Pyruvate => Acetyl-CoA. Pyruvate + CoA + NAD+ <=> Acetyl-CoA + CO2 + NADH + H+ (R00209, EC 1.2.1.104). Catalysed by pyruvate dehydrogenase E1 component subunit alpha: PDHA1; pyruvate dehydrogenase E1 component subunit beta: PDHB; dihydrolipoyl dehydrogenase: DLD; pyruvate dehydrogenase E2 component (dihydrolipoyllysine-residue acetyltransferase): DLAT.
4. Enzyme N6-(dihydrolipoyl)lysine <=> Enzyme N6-(lipoyl)lysine. Reaction R07618 (DLD), as in step 6 of reaction sequence 1.

Further reactions:
* Acetyl-CoA + Oxaloacetate <=> Citrate. ATP + Citrate + CoA <=> ADP + Orthophosphate + Acetyl-CoA + Oxaloacetate (R00352, EC 2.3.3.8). Catalysed by ATP citrate (pro-S)-lyase: ACLY (140662511).
* Oxaloacetate => Phosphoenolpyruvate. GTP + Oxaloacetate <=> GDP + Phosphoenolpyruvate + CO2 (R00431, EC 4.1.1.32). Catalysed by phosphoenolpyruvate carboxykinase (GTP): 140645764, PCK1 (140659510).
* Oxaloacetate => Phosphoenolpyruvate. ITP + Oxaloacetate <=> IDP + Phosphoenolpyruvate + CO2 (R00726, EC 4.1.1.32). Catalysed by phosphoenolpyruvate carboxykinase (GTP): 140645764, PCK1.
* Pyruvate => Oxaloacetate. ATP + Pyruvate + HCO3- <=> ADP + Orthophosphate + Oxaloacetate (R00344, EC 6.4.1.1). Catalysed by pyruvate carboxylase: PC (140660157).

The pathway described above: Citrate cycle (TCA cycle) - Ciconia boyciana (Oriental stork)
KEGG pathway cboy00020
Class: Metabolism > Carbohydrate metabolism

Modules complete in this genome:
* Citrate cycle, first carbon oxidation, oxaloacetate => 2-oxoglutarate (M00010)
* Citrate cycle, second carbon oxidation, 2-oxoglutarate => oxaloacetate (M00011)
* Gluconeogenesis, oxaloacetate => fructose-6P (M00003)
* Citrate cycle (TCA cycle, Krebs cycle) (M00009)
* Pyruvate oxidation, pyruvate => acetyl-CoA (M00307)
